L-arginine biosynthesis in Thermoflavimicrobium daqui

Class: Amino-acid biosynthesis. Proteins placed by automatic annotation (unreviewed entries).

Sub-pathway: N(2)-acetyl-L-ornithine from L-glutamate
Step 1 of 4: amino-acid N-acetyltransferase (EC 2.3.1.1); glutamate N-acetyltransferase (EC 2.3.1.35). Genes: argJ (DL897_16615, A0A364K0Z5)
  L-glutamate + acetyl-CoA = N-acetyl-L-glutamate + CoA + H(+) [RHEA:24292]
  N(2)-acetyl-L-ornithine + L-glutamate = N-acetyl-L-glutamate + L-ornithine [RHEA:15349]
Step 2 of 4: acetylglutamate kinase (EC 2.7.2.8). Genes: argB (DL897_16610, A0A364K100)
  N-acetyl-L-glutamate + ATP = N-acetyl-L-glutamyl 5-phosphate + ADP [RHEA:14629]
Step 3 of 4: N-acetyl-gamma-glutamyl-phosphate reductase (EC 1.2.1.38). Genes: argC (DL897_16620, A0A364K1A3)
  N-acetyl-L-glutamate 5-semialdehyde + phosphate + NADP(+) = N-acetyl-L-glutamyl 5-phosphate + NADPH + H(+) [RHEA:21588]
Step 4 of 4: acetylornithine transaminase (EC 2.6.1.11). Genes: argD (DL897_16605, A0A364K0Z1)
  N(2)-acetyl-L-ornithine + 2-oxoglutarate = N-acetyl-L-glutamate 5-semialdehyde + L-glutamate [RHEA:18049]

Sub-pathway: carbamoyl phosphate from bicarbonate
Step 1 of 1: carbamoyl-phosphate synthase (glutamine-hydrolyzing) (EC 6.3.5.5). Genes: carA (DL897_03480, A0A364K721)
  hydrogencarbonate + L-glutamine + 2 ATP + H2O = carbamoyl phosphate + L-glutamate + 2 ADP + phosphate + 2 H(+) [RHEA:18633]
  L-glutamine + H2O = L-glutamate + NH4(+) [RHEA:15889]
Step 1 of 1: carbamoyl-phosphate synthase (glutamine-hydrolyzing) (EC 6.3.5.5); carbamoyl-phosphate synthase (ammonia) (EC 6.3.4.16). Genes: carB (DL897_03485, A0A364K6Z4)
  hydrogencarbonate + L-glutamine + 2 ATP + H2O = carbamoyl phosphate + L-glutamate + 2 ADP + phosphate + 2 H(+) [RHEA:18633]
  hydrogencarbonate + NH4(+) + 2 ATP = carbamoyl phosphate + 2 ADP + phosphate + 2 H(+) [RHEA:18029]

Sub-pathway: L-arginine from L-ornithine and carbamoyl phosphate
Step 2 of 3: argininosuccinate synthase (EC 6.3.4.5). Genes: argG (DL897_16595, A0A364K0Y9)
  L-citrulline + L-aspartate + ATP = 2-(N(omega)-L-arginino)succinate + AMP + diphosphate + H(+) [RHEA:10932]
Step 3 of 3: argininosuccinate lyase (EC 4.3.2.1). Genes: argH (DL897_16590, A0A364K0Z4), argH (DL897_09925, A0A364K3S5)
  2-(N(omega)-L-arginino)succinate = fumarate + L-arginine [RHEA:24020]

Not placed at a step:
Other members. Genes: DL897_16235 (A0A364K138), argR (DL897_00420, A0A364K8D2)
